Teichoic acid biosynthesis - Pelosinus fermentans
KEGG pathway pft00552
Organism: Pelosinus fermentans (Prokaryotes > Bacteria > other Bacillota > Pelosinus)
Projected from a reference pathway through KEGG orthologs, so not all of it need apply to this organism.
Class: Metabolism > Glycan biosynthesis and metabolism

Reactions:
- di-trans,poly-cis-Undecaprenyl diphosphate => di-trans,poly-cis-Undecaprenyl phosphate. di-trans,poly-cis-Undecaprenyl diphosphate + H2O <=> di-trans,poly-cis-Undecaprenyl phosphate + Orthophosphate (R05627, EC 3.6.1.27). Catalysed by undecaprenyl-diphosphatase: JBW_03900.
- UDP-N-acetyl-D-glucosamine + di-trans,poly-cis-Undecaprenyl phosphate => N-Acetyl-alpha-D-glucosaminyl-diphospho-ditrans,octacis-undecaprenol. UDP-N-acetyl-D-glucosamine + di-trans,poly-cis-Undecaprenyl phosphate <=> N-Acetyl-alpha-D-glucosaminyl-diphospho-ditrans,octacis-undecaprenol + UMP (R12859, EC 2.7.8.33). Catalysed by UDP-GlcNAc:undecaprenyl-phosphate/decaprenyl-phosphate GlcNAc-1-phosphate transferase: JBW_00563.
- N-Acetyl-alpha-D-glucosaminyl-diphospho-ditrans,octacis-undecaprenol + UDP-N-acetyl-D-mannosamine => N-Acetyl-beta-D-mannosaminyl-(1->4)-N-acetyl-alpha-D-glucosaminyl-diphospho-ditrans,octacis-undecaprenol. UDP-N-acetyl-D-mannosamine + N-Acetyl-alpha-D-glucosaminyl-diphospho-ditrans,octacis-undecaprenol <=> N-Acetyl-beta-D-mannosaminyl-(1->4)-N-acetyl-alpha-D-glucosaminyl-diphospho-ditrans,octacis-undecaprenol + UDP (R06129, EC 2.4.1.187). Catalysed by N-acetylglucosaminyldiphosphoundecaprenol N-acetyl-beta-D-mannosaminyltransferase: JBW_02255.
- UDP-D-glucose + 1,2-Diacyl-sn-glycerol => beta-Glc-DAG. UDP-D-glucose + 1,2-Diacyl-sn-glycerol <=> UDP + beta-Glc-DAG (R12898, EC 2.4.1.315). Catalysed by processive 1,2-diacylglycerol beta-glucosyltransferase: JBW_01953, JBW_01121.
- UDP-D-glucose + beta-Glc-DAG => Glc2-DAG. UDP-D-glucose + beta-Glc-DAG <=> UDP + Glc2-DAG (R12899, EC 2.4.1.315). Catalysed by processive 1,2-diacylglycerol beta-glucosyltransferase: JBW_01953, JBW_01121.

Other genes on the map:
- JBW_01769: cell envelope-related transcriptional attenuator [K01005; EC 2.7.8.-]
- JBW_04492: cell envelope-related transcriptional attenuator [K01005; EC 2.7.8.-]
